A KEGG organism pathway
Organism: Stenomitos frigidus (Prokaryotes > Bacteria > Cyanobacteriota > Stenomitos)
Genes are placed on KEGG's reference pathway by orthology. The organism may not use every step.
Only part of this genome's gene assignments is listed here.

Genes
apcA (RBJ76_21510): (GenBank) allophycocyanin subunit alpha [K02092]
apcB (RBJ76_21515): (GenBank) allophycocyanin subunit beta [K02093]
RBJ76_21520: phycobilisome linker polypeptide [K02094]
apcD (RBJ76_15085): (GenBank) allophycocyanin subunit alpha-B [K02095]
RBJ76_08390: phycobilisome rod-core linker polypeptide [K02096]
apcB (RBJ76_07295): (GenBank) allophycocyanin subunit beta [K02097]
cpcA (RBJ76_06795): (GenBank) phycocyanin subunit alpha [K02284]
cpcA (RBJ76_24430): (GenBank) phycocyanin subunit alpha [K02284]
RBJ76_06800: phycocyanin subunit beta [K02285]
RBJ76_24435: phycocyanin subunit beta [K02285]
RBJ76_06785: phycobilisome rod-core linker polypeptide [K02286]
RBJ76_06790: phycobilisome rod-core linker polypeptide [K02286]
RBJ76_06780: phycobilisome linker polypeptide [K02287]
RBJ76_24425: HEAT repeat domain-containing protein [K02288; EC 4.4.1.32]
RBJ76_24420: HEAT repeat domain-containing protein [K02289; EC 4.4.1.32]
RBJ76_05170: phycobilisome rod-core linker polypeptide [K02290]

This pathway is Photosynthesis - antenna proteins - Stenomitos frigidus.
KEGG pathway sfri00196
Class: Metabolism > Energy metabolism
